Organism: Emergomyces pasteurianus Ep9510. Proteins placed by automatic annotation (unreviewed entries).

Sub-pathway: L-kynurenine from L-tryptophan
Step 2 of 2: arylformamidase (EC 3.5.1.9). Genes: AJ78_03809 (A0A1J9PHR3)
  N-formyl-L-kynurenine + H2O = L-kynurenine + formate + H(+) [RHEA:13009]

Pathway: L-tryptophan degradation via kynurenine pathway (amino-acid degradation) in Emergomyces pasteurianus Ep9510.
